1,2-propanediol degradation in Halanaerobium saccharolyticum subsp. saccharolyticum DSM 6643

Class: Polyol metabolism. Proteins placed by automatic annotation (unreviewed entries).

Member: phosphate propanoyltransferase (EC 2.3.1.222). Genes: HSACCH_00275 (M5DXU3)
  propanoyl-CoA + phosphate = propanoyl phosphate + CoA [RHEA:28046]
